A KEGG organism pathway
Organism: Paenarthrobacter aurescens (Prokaryotes > Bacteria > Actinomycetota > Paenarthrobacter)
Derived from the reference map by orthology, which does not show that the pathway is active here.

## Reactions
- alpha-Aminopropiononitrile => Alanine. alpha-Aminopropiononitrile + 2 H2O <=> Alanine + Ammonia (R03542, EC 3.5.5.1). Catalysed by nitrilase: AAur_0337.
- gamma-Amino-gamma-cyanobutanoate => Glutamate. gamma-Amino-gamma-cyanobutanoate + 2 H2O <=> Glutamate + Ammonia (R01887, EC 3.5.5.1). Catalysed by nitrilase: AAur_0337.
- 3-Cyano-L-alanine => gamma-Glutamyl-beta-cyanoalanine. 3-Cyano-L-alanine + L-Glutamate <=> gamma-Glutamyl-beta-cyanoalanine + H2O (R03970, EC 2.3.2.2). Catalysed by gamma-glutamyltranspeptidase / glutathione hydrolase: ggt (AAur_3482).
- 3-Aminopropiononitrile => gamma-Glutamyl-beta-aminopropiononitrile. 3-Aminopropiononitrile + L-Glutamate <=> gamma-Glutamyl-beta-aminopropiononitrile + H2O (R03971, EC 2.3.2.2). Catalysed by gamma-glutamyltranspeptidase / glutathione hydrolase: ggt.
- Dhurrin => (S)-4-Hydroxymandelonitrile. Dhurrin + H2O <=> (S)-4-Hydroxymandelonitrile + beta-D-Glucose (R10035, EC 3.2.1.21). Catalysed by beta-glucosidase: AAur_pTC20157, AAur_0658, AAur_1900; beta-glucosidase: bglA (AAur_0085), bglA (AAur_2950).
- Glycine <=> L-Serine. 5,10-Methylenetetrahydrofolate + Glycine + H2O <=> Tetrahydrofolate + L-Serine (R00945, EC 2.1.2.1). Catalysed by glycine hydroxymethyltransferase: glyA (AAur_3825), glyA (AAur_4004), glyA (AAur_1227).
- Prunasin => Mandelonitrile. Prunasin + H2O <=> Mandelonitrile + D-Glucose (R02558, EC 3.2.1.21). Catalysed by beta-glucosidase: AAur_pTC20157, AAur_0658, AAur_1900; beta-glucosidase: bglA.
- Amygdalin => Prunasin. Prunasin + D-Glucose <=> Amygdalin + H2O (R02985, EC 3.2.1.21). Catalysed by beta-glucosidase: AAur_pTC20157, AAur_0658, AAur_1900; beta-glucosidase: bglA.
- Lotaustralin => (2R)-2-Hydroxy-2-methylbutanenitrile. Lotaustralin + H2O <=> (2R)-2-Hydroxy-2-methylbutanenitrile + beta-D-Glucose (R10039, EC 3.2.1.21). Catalysed by beta-glucosidase: AAur_pTC20157, AAur_0658, AAur_1900; beta-glucosidase: bglA.
- Linamarin => Acetone cyanohydrin. Linamarin + H2O <=> Acetone cyanohydrin + beta-D-Glucose (R10040, EC 3.2.1.21). Catalysed by beta-glucosidase: AAur_pTC20157, AAur_0658, AAur_1900; beta-glucosidase: bglA.

This pathway is Cyanoamino acid metabolism - Paenarthrobacter aurescens.
KEGG pathway aau00460
Class: Metabolism > Metabolism of other amino acids
